Pathway: Collecting duct acid secretion - Tachyglossus aculeatus (Australian echidna)
KEGG pathway tacu04966
Organism: Tachyglossus aculeatus (Australian echidna) (Eukaryotes > Animals > Mammals > Monotremata)
The steps and any description are KEGG's general ones. This genome's genes are matched to them by orthology.
Only part of this genome's gene assignments is listed here.
Class: Organismal Systems > Excretory system

Genes
  ATP4B (119941264): H+/K+-exchanging ATPase subunit beta [K01543; EC 7.2.2.19]
  ATP6V1A (119934062): V-type H+-transporting ATPase subunit A [K02145; EC 7.1.2.2]
  ATP6V0D1 (119919467): V-type H+-transporting ATPase subunit d [K02146]
  ATP6V0D2 (119927373): V-type H+-transporting ATPase subunit d [K02146]
  ATP6V1B1 (119926972): V-type H+-transporting ATPase subunit B [K02147]
  ATP6V1B2 (119928226): V-type H+-transporting ATPase subunit B [K02147]
  ATP6V1C1 (119927306): V-type H+-transporting ATPase subunit C [K02148]
  ATP6V1C2 (119928640): V-type H+-transporting ATPase subunit C [K02148]
  ATP6V1D (119923816): V-type H+-transporting ATPase subunit D [K02149]
  ATP6V1E1 (119946608): V-type H+-transporting ATPase subunit E [K02150]
  ATP6V1F (119933226): V-type H+-transporting ATPase subunit F [K02151]
  ATP6V1G1 (119926797): V-type H+-transporting ATPase subunit G [K02152]
  ATP6V1G3 (119927058): V-type H+-transporting ATPase subunit G [K02152]
  ATP6V1G2 (119947284): V-type H+-transporting ATPase subunit G [K02152]
  119919751: V-type H+-transporting ATPase subunit e [K02153]
  ATP6V0E2 (119936150): V-type H+-transporting ATPase subunit e [K02153]
  119950285: V-type H+-transporting ATPase subunit e [K02153]
  ATP6V0A4 (119934096): V-type H+-transporting ATPase subunit a [K02154]
  ATP6V0A1 (119935222): V-type H+-transporting ATPase subunit a [K02154]
  ATP6V0A2 (119941878): V-type H+-transporting ATPase subunit a [K02154]
  ATP6V0C (119941779): V-type H+-transporting ATPase 16kDa proteolipid subunit [K02155]
  SLC4A1 (119934604): solute carrier family 4 (anion exchanger), member 1 [K06573]
  SLC12A7 (119948730): solute carrier family 12 (potassium/chloride transporter), member 7 [K13627]
  119926892: carbonic anhydrase 2 [K18245; EC 4.2.1.1]
